FMN biosynthesis in Eimeria mitis

Class: Cofactor biosynthesis. Proteins placed by automatic annotation (unreviewed entries).

Other members. Genes: EMH_0075160 (U6KAE5)
